Methylglyoxal degradation in Eoetvoesiella caeni

Class: Secondary metabolite metabolism. Proteins placed by automatic annotation (unreviewed entries).

Sub-pathway: (R)-lactate from methylglyoxal
Step 1 of 2: lactoylglutathione lyase (EC 4.4.1.5). Genes: DFR37_10659 (A0A366H925)
  (R)-S-lactoylglutathione = methylglyoxal + glutathione [RHEA:19069]
Step 2 of 2: hydroxyacylglutathione hydrolase (EC 3.1.2.6). Genes: gloB (DFR37_10476, A0A366HE86)
  an S-(2-hydroxyacyl)glutathione + H2O = a 2-hydroxy carboxylate + glutathione + H(+) [RHEA:21864]
